Organism: Rattus norvegicus (translated from human by orthology)
Evidence: text mining, prediction, high-throughput screens or automatic expansion of pathway diagrams; not curated as such by hand

Text-mined or predicted regulation:
1. Phosphorylation at Ser111 by Csnk2a1 [PhosphoNetworks]
2. Phosphorylation at Ser114 by Csnk2a1 [PhosphoNetworks]
3. Phosphorylation at Thr194 by Csnk2a1 [PhosphoNetworks]
4. Phosphorylation at Ser196 by Csnk2a1 [PhosphoNetworks]
5. Phosphorylation at Ser200 by Csnk2a1 [PhosphoNetworks]

Target: Utp18
Identifier: D3ZNH2